AGORA2 Micrococcus luteus trpE16: Purine catabolism
Organism: Micrococcus luteus trpE16
10 reactions and 8 genes.
Reactions are grouped by the subsystem they have in other AGORA2 strains.

reaction | equation | compartment | EC | gene rule | PMID
5AIZCDC: 5aizc decarboxylase | 5-amino-1-(5-phospho-D-ribosyl)imidazole-4-carboxylate + proton => 5-amino-1-(5-phospho-D-ribosyl)imidazole + Carbon dioxide | cytoplasm | 4.1.1.21 | (Micrococcus_luteus_trpE16__.RAST.CDS.516 and Micrococcus_luteus_trpE16__.RAST.CDS.515) or Micrococcus_luteus_trpE16__.RAST.CDS.516 or Micrococcus_luteus_trpE16__.RAST.CDS.515 | -
ADA: Adenosine Deaminase | Adenosine + Water + proton => Inosine + Ammonium | cytoplasm | 3.5.4.4 | Micrococcus_luteus_trpE16__.RAST.CDS.489 | -
PUNP5: Purine-Nucleoside Phosphorylase (Inosine) | Inosine + hydrogenphosphate <=> Hypoxanthine + alpha-D-Ribose 1-phosphate | cytoplasm | 2.4.2.1, 2.4.2.15 | Micrococcus_luteus_trpE16__.RAST.CDS.554 | -
PUNP6: Purine-Nucleoside Phosphorylase (Deoxyinosine) | Deoxyinosine + hydrogenphosphate <=> 2-Deoxy-D-ribose 1-phosphate + Hypoxanthine | cytoplasm | 2.4.2.1, 2.4.2.4 | Micrococcus_luteus_trpE16__.RAST.CDS.554 | -
PUNP2: Purine-Nucleoside Phosphorylase (Deoxyadenosine) | 2-deoxyadenosine + hydrogenphosphate <=> 2-Deoxy-D-ribose 1-phosphate + Adenine | cytoplasm | 2.4.2.1 | Micrococcus_luteus_trpE16__.RAST.CDS.554 | -
PUNP4: Purine-Nucleoside Phosphorylase (Deoxyguanosine) | Deoxyguanosine + hydrogenphosphate <=> 2-Deoxy-D-ribose 1-phosphate + Guanine | cytoplasm | 2.4.2.1, 2.4.2.4 | Micrococcus_luteus_trpE16__.RAST.CDS.554 | -
PUNP3: Purine-Nucleoside Phosphorylase (Guanosine) | Guanosine + hydrogenphosphate <=> Guanine + alpha-D-Ribose 1-phosphate | cytoplasm | 2.4.2.1, 2.4.2.15 | Micrococcus_luteus_trpE16__.RAST.CDS.554 | -
ADNUC: adenosine hydrolase | Adenosine + Water => Adenine + D-ribose | cytoplasm | 3.2.2.8 | Micrococcus_luteus_trpE16__.RAST.CDS.661 | -
NTD11: 5-Nucleotidase (IMP) | Water + IMP => Inosine + hydrogenphosphate | cytoplasm | 3.1.3.5, 3.1.3.99 | Micrococcus_luteus_trpE16__.RAST.CDS.361 or Micrococcus_luteus_trpE16__.RAST.CDS.362 | -
XPPTr: Xanthine phosphoribosyltransferase, reversible | Diphosphate + Xanthosine 5-phosphate <=> 5-Phospho-alpha-D-ribose 1-diphosphate + Xanthine | cytoplasm | 2.4.2.22, 2.4.2.8 | Micrococcus_luteus_trpE16__.RAST.CDS.121 | -

Genes: Micrococcus_luteus_trpE16__.RAST.CDS.516, Micrococcus_luteus_trpE16__.RAST.CDS.515, Micrococcus_luteus_trpE16__.RAST.CDS.489, Micrococcus_luteus_trpE16__.RAST.CDS.661, Micrococcus_luteus_trpE16__.RAST.CDS.361, Micrococcus_luteus_trpE16__.RAST.CDS.362, Micrococcus_luteus_trpE16__.RAST.CDS.554, Micrococcus_luteus_trpE16__.RAST.CDS.121